Organism: Phycicoccus duodecadis. Proteins placed by automatic annotation (unreviewed entries).

Sub-pathway: malonate and urea from uracil
Step 2 of 3: barbiturase (EC 3.5.2.1). Genes: ATL31_2186 (A0A2N3YKG3)
  barbiturate + H2O = 3-oxo-3-ureidopropanoate [RHEA:18653]

Pathway: uracil degradation via oxidative pathway (pyrimidine metabolism) in Phycicoccus duodecadis.
